Organism: Thermomicrobium roseum DSM 5159. Proteins placed by automatic annotation (unreviewed entries).

Sub-pathway: isopentenyl diphosphate from 1-deoxy-D-xylulose 5-phosphate
Step 2 of 6: 2-C-methyl-D-erythritol 4-phosphate cytidylyltransferase (EC 2.7.7.60). Genes: ispD (trd_1724, B9L113)
  2-C-methyl-D-erythritol 4-phosphate + CTP + H(+) = 4-CDP-2-C-methyl-D-erythritol + diphosphate [RHEA:13429]
Step 3 of 6: 4-(cytidine 5'-diphospho)-2-C-methyl-D-erythritol kinase (EC 2.7.1.148). Genes: ispE (trd_1307, B9L1P5)
  4-CDP-2-C-methyl-D-erythritol + ATP = 4-CDP-2-C-methyl-D-erythritol 2-phosphate + ADP + H(+) [RHEA:18437]
Step 4 of 6: 2-C-methyl-D-erythritol 2,4-cyclodiphosphate synthase (EC 4.6.1.12). Genes: ispF (trd_1723, B9L112)
  4-CDP-2-C-methyl-D-erythritol 2-phosphate = 2-C-methyl-D-erythritol 2,4-cyclic diphosphate + CMP [RHEA:23864]
Step 5 of 6: (E)-4-hydroxy-3-methylbut-2-enyl-diphosphate synthase (flavodoxin) (EC 1.17.7.3). Genes: ispG (trd_1058, B9L0I8)
  (2E)-4-hydroxy-3-methylbut-2-enyl diphosphate + oxidized [flavodoxin] + H2O + 2 H(+) = 2-C-methyl-D-erythritol 2,4-cyclic diphosphate + reduced [flavodoxin] [RHEA:43604]
Step 6 of 6: 4-hydroxy-3-methylbut-2-enyl diphosphate reductase (EC 1.17.7.4). Genes: ispH (trd_1662, B9L0G7)
  isopentenyl diphosphate + 2 oxidized [2Fe-2S]-[ferredoxin] + H2O = (2E)-4-hydroxy-3-methylbut-2-enyl diphosphate + 2 reduced [2Fe-2S]-[ferredoxin] + 2 H(+) [RHEA:24488]
  dimethylallyl diphosphate + 2 oxidized [2Fe-2S]-[ferredoxin] + H2O = (2E)-4-hydroxy-3-methylbut-2-enyl diphosphate + 2 reduced [2Fe-2S]-[ferredoxin] + 2 H(+) [RHEA:24825]
Step 6 of 6: 4-hydroxy-3-methylbut-2-enyl diphosphate reductase (EC 1.17.7.4). Genes: ispH (trd_1164, B9L0U3)
  dimethylallyl diphosphate + 2 oxidized [2Fe-2S]-[ferredoxin] + H2O = (2E)-4-hydroxy-3-methylbut-2-enyl diphosphate + 2 reduced [2Fe-2S]-[ferredoxin] + 2 H(+) [RHEA:24825]
  isopentenyl diphosphate + 2 oxidized [2Fe-2S]-[ferredoxin] + H2O = (2E)-4-hydroxy-3-methylbut-2-enyl diphosphate + 2 reduced [2Fe-2S]-[ferredoxin] + 2 H(+) [RHEA:24488]

Pathway: isopentenyl diphosphate biosynthesis via DXP pathway (isoprenoid biosynthesis) in Thermomicrobium roseum DSM 5159.
